Organism: Cucumis sativus L.
Source: MapMan bin assignment (PLAZA 5.0)

Genes assigned to this bin (2):
- CsaV3_1G032150
- CsaV3_2G001580

MapMan bin: Lipid metabolism > lipid degradation > phospholipase activities > phospholipase A2 activities > phospholipase A2 (sPLA2)
Identifier: 5.7.2.2.1
Parent bin: Lipid metabolism > lipid degradation > phospholipase activities > phospholipase A2 activities
